Pentose phosphate pathway in Grantiella picta

Class: Carbohydrate degradation. Proteins placed by automatic annotation (unreviewed entries).

Sub-pathway: D-glyceraldehyde 3-phosphate and beta-D-fructose 6-phosphate from D-ribose 5-phosphate and D-xylulose 5-phosphate (non-oxidative stage)
Step 2 of 3: transaldolase (EC 2.2.1.2). Genes: Taldo1 (GRAPIC_R01290, A0A7K6EL52)
  D-sedoheptulose 7-phosphate + D-glyceraldehyde 3-phosphate = D-erythrose 4-phosphate + beta-D-fructose 6-phosphate [RHEA:17053]

Sub-pathway: D-ribulose 5-phosphate from D-glucose 6-phosphate (oxidative stage)
Step 3 of 3: phosphogluconate dehydrogenase (NADP(+)-dependent, decarboxylating) (EC 1.1.1.44). Genes: Pgd (GRAPIC_R07665, A0A7K6EXZ3)
  6-phospho-D-gluconate + NADP(+) = D-ribulose 5-phosphate + CO2 + NADPH [RHEA:10116]

Not placed at a step:
Other members. Genes: Rpia (GRAPIC_R14769, A0A7K6E0T4), H6pd (GRAPIC_R07659, A0A7K6EVX0)
